Organism: Sphingorhabdus wooponensis. Proteins placed by automatic annotation (unreviewed entries).

Sub-pathway: glycine from L-serine
Step 1 of 1: glycine hydroxymethyltransferase (EC 2.1.2.1). Genes: glyA (D7D48_03610, A0A426RSI1)
  (6R)-5,10-methylene-5,6,7,8-tetrahydrofolate + glycine + H2O = (6S)-5,6,7,8-tetrahydrofolate + L-serine [RHEA:15481]

Pathway: glycine biosynthesis (amino-acid biosynthesis) in Sphingorhabdus wooponensis.
